Organism: Streptomyces abyssalis. Proteins placed by automatic annotation (unreviewed entries).

Sub-pathway: IMP from hypoxanthine
Step 1 of 1: hypoxanthine phosphoribosyltransferase (EC 2.4.2.8). Genes: AN215_14255 (A0A1E7JRD6)
  GMP + diphosphate = guanine + 5-phospho-alpha-D-ribose 1-diphosphate [RHEA:25424]
  IMP + diphosphate = hypoxanthine + 5-phospho-alpha-D-ribose 1-diphosphate [RHEA:17973]

Pathway: IMP biosynthesis via salvage pathway (purine metabolism) in Streptomyces abyssalis.
